A KEGG organism pathway
Organism: Maricaulis maris (Prokaryotes > Bacteria > Alphaproteobacteria > Maricaulis)
The steps and any description are KEGG's general ones. This genome's genes are matched to them by orthology.
Only part of this genome's gene assignments is listed here.

## Interactions and regulation (reference wiring, genes placed by orthology)
beta-Lactam antibiotics inhibits the complex of Mmar10_0267 [acrB] + Mmar10_0266 [acrA] + Mmar10_1003 [tolC]/Mmar10_2494 [tolC]/Mmar10_0477 [oprM].
beta-Lactam antibiotics indirectly activates Mmar10_3019 [ampG] and Mmar10_0865 [oppA] group (Mmar10_0865 [oppA], Mmar10_2133 [oppA], Mmar10_0861 [oppB], Mmar10_0862 [oppC], Mmar10_2606 [oppF]).
Mmar10_0865 [oppA] group indirectly activates Mmar10_1912 [nagZ].
Mmar10_3019 [ampG] indirectly activates Mmar10_1912 [nagZ].

## Genes
Mmar10_1912: Beta-N-acetylhexosaminidase [K01207; EC 3.2.1.52]
Mmar10_0266: efflux transporter, RND family, MFP subunit [K03585]
Mmar10_3019: major facilitator superfamily MFS_1 [K08218]
Mmar10_2606: oligopeptide/dipeptide ABC transporter, ATPase subunit [K10823, K15583]
Mmar10_1003: type I secretion outer membrane protein, TolC family [K12340]
Mmar10_2494: outer membrane efflux protein [K12340]
Mmar10_0865: extracellular solute-binding protein, family 5 [K15580]
Mmar10_2133: extracellular solute-binding protein, family 5 [K15580]
Mmar10_0861: binding-protein-dependent transport systems inner membrane component [K15581]
Mmar10_0862: binding-protein-dependent transport systems inner membrane component [K15582]
Mmar10_0267: acriflavin resistance protein [K18138]
Mmar10_0477: RND efflux system, outer membrane lipoprotein, NodT family [K18139]

The pathway described above: beta-Lactam resistance - Maricaulis maris
KEGG pathway mmr01501
Class: Human Diseases > Drug resistance: antimicrobial
